EMBL GEMs Haloechinothrix alba DSM 45207: Putative Transporters
Organism: Haloechinothrix alba DSM 45207
3 reactions and 1 gene.
The model file names no subsystems; reactions are grouped by the subsystem or pathway that their identifiers have in BiGG, VMH, KEGG or MetaCyc, so a group may be only a fragment of its pathway.

1. Cyanate transport via proton symport (CYNTt2)
   Cyanate [extracellular space] + H+ [extracellular space] -> Cyanate [cytosol] + H+ [cytosol]
   Genes: WP_089300977.1

2. 3-hydroxycinnamic acid transport via proton symport, reversible (HCINNMt2r)
   3-hydroxycinnamic acid [extracellular space] + H+ [extracellular space] <-> 3-hydroxycinnamic acid [cytosol] + H+ [cytosol]

3. 3-(3-hydroxyphenyl)propionate transport via proton symport, reversible (HPPPNt2r)
   3-(3-hydroxy-phenyl)propionate [extracellular space] + H+ [extracellular space] <-> 3-(3-hydroxy-phenyl)propionate [cytosol] + H+ [cytosol]